A KEGG organism pathway
Organism: Peterkaempfera bronchialis (Prokaryotes > Bacteria > Actinomycetota > Peterkaempfera)
Derived from the reference map by orthology, which does not show that the pathway is active here.

## Reaction sequence 1 (genes listed for only part of it)
1) Sulfur-carrier protein => Adenylyl-[sulfur-carrier protein]. Reaction R07459. No gene is listed for this step.
2) Adenylyl-[sulfur-carrier protein] => Thiocarboxy-[sulfur-carrier protein]. Reaction R07461. No gene is listed for this step.
3) New starting compound: Glycine => Iminoglycine. Glycine + Oxygen <=> Iminoglycine + Hydrogen peroxide (R07463, EC 1.4.3.19). Catalysed by glycine oxidase: thiO (C7M71_006310).
4) 1-Deoxy-D-xylulose 5-phosphate + Iminoglycine + Thiocarboxy-[sulfur-carrier protein] => 2-[(2R,5Z)-2-Carboxy-4-methylthiazol-5(2H)-ylidene]ethyl phosphate. 1-Deoxy-D-xylulose 5-phosphate + Iminoglycine + Thiocarboxy-[sulfur-carrier protein] <=> 2-[(2R,5Z)-2-Carboxy-4-methylthiazol-5(2H)-ylidene]ethyl phosphate + Sulfur-carrier protein + 2 H2O (R10247, EC 2.8.1.10). Catalysed by thiazole synthase: C7M71_006320.
5) 2-[(2R,5Z)-2-Carboxy-4-methylthiazol-5(2H)-ylidene]ethyl phosphate => 2-(2-Carboxy-4-methylthiazol-5-yl)ethyl phosphate. Reaction R09977. No gene is listed for this step.
6) New starting compound: Aminoimidazole ribotide => 4-Amino-2-methyl-5-(phosphooxymethyl)pyrimidine. Aminoimidazole ribotide + S-Adenosyl-L-methionine <=> 4-Amino-2-methyl-5-(phosphooxymethyl)pyrimidine + 5'-Deoxyadenosine + L-Methionine + Formate + CO (R03472, EC 4.1.99.17). Catalysed by phosphomethylpyrimidine synthase: C7M71_015810.
7) 4-Amino-2-methyl-5-(phosphooxymethyl)pyrimidine => 4-Amino-5-hydroxymethyl-2-methylpyrimidine diphosphate. ATP + 4-Amino-2-methyl-5-(phosphooxymethyl)pyrimidine <=> ADP + 4-Amino-5-hydroxymethyl-2-methylpyrimidine diphosphate (R04509, EC 2.7.4.7). Catalysed by hydroxymethylpyrimidine/phosphomethylpyrimidine kinase: thiD (C7M71_021450).
8) 4-Amino-5-hydroxymethyl-2-methylpyrimidine diphosphate + 2-(2-Carboxy-4-methylthiazol-5-yl)ethyl phosphate => Thiamin monophosphate. 4-Amino-5-hydroxymethyl-2-methylpyrimidine diphosphate + 2-(2-Carboxy-4-methylthiazol-5-yl)ethyl phosphate <=> Thiamin monophosphate + Diphosphate + CO2 (R10712, EC 2.5.1.3). Catalysed by thiamine-phosphate pyrophosphorylase: C7M71_006275.
9) Thiamin monophosphate => Thiamin diphosphate. ATP + Thiamin monophosphate <=> ADP + Thiamin diphosphate (R00617, EC 2.7.4.16). Catalysed by thiamine-monophosphate kinase: C7M71_021440.

## Reaction sequence 2 (genes listed for only part of it)
1) 5-(2-Hydroxyethyl)-4-methylthiazole => 4-Methyl-5-(2-phosphooxyethyl)thiazole. Reaction R04448. No gene is listed for this step.
2) New starting compound: 4-Amino-5-hydroxymethyl-2-methylpyrimidine => 4-Amino-2-methyl-5-(phosphooxymethyl)pyrimidine. ATP + 4-Amino-5-hydroxymethyl-2-methylpyrimidine <=> ADP + 4-Amino-2-methyl-5-(phosphooxymethyl)pyrimidine (R03471, EC 2.7.1.49). Catalysed by hydroxymethylpyrimidine/phosphomethylpyrimidine kinase: thiD.
3) 4-Amino-2-methyl-5-(phosphooxymethyl)pyrimidine => 4-Amino-5-hydroxymethyl-2-methylpyrimidine diphosphate. Reaction R04509 (thiD), as in step 7 of reaction sequence 1.
4) 4-Amino-5-hydroxymethyl-2-methylpyrimidine diphosphate + 4-Methyl-5-(2-phosphooxyethyl)thiazole => Thiamin monophosphate. 4-Amino-5-hydroxymethyl-2-methylpyrimidine diphosphate + 4-Methyl-5-(2-phosphooxyethyl)thiazole <=> Diphosphate + Thiamin monophosphate (R03223, EC 2.5.1.3). Catalysed by thiamine-phosphate pyrophosphorylase: C7M71_006275.

## Further reactions
* Thiamin monophosphate => Thiamine. Thiamin monophosphate + H2O <=> Thiamine + Orthophosphate (R02135, EC 3.1.3.100). Catalysed by ribosome biogenesis GTPase / thiamine phosphate phosphatase: rsgA (C7M71_020090), rsgA (C7M71_005580).
* Thiamin diphosphate => Thiamin monophosphate. Thiamin diphosphate + H2O <=> Thiamin monophosphate + Orthophosphate (R00615, EC 3.6.1.-). Catalysed by ribosome biogenesis GTPase / thiamine phosphate phosphatase: rsgA.
* Thiamin diphosphate => Thiamin triphosphate. Thiamin diphosphate + ADP <=> Thiamin triphosphate + AMP (R11319, EC 2.7.4.3). Catalysed by adenylate kinase: C7M71_011790.
* Thiamine => 4-Amino-5-hydroxymethyl-2-methylpyrimidine + 5-(2-Hydroxyethyl)-4-methylthiazole. Thiamine + H2O <=> 4-Amino-5-hydroxymethyl-2-methylpyrimidine + 5-(2-Hydroxyethyl)-4-methylthiazole + H+ (R02133, EC 3.5.99.2). Catalysed by thiaminase (transcriptional activator TenA): tenA (C7M71_015785).
* 4-Amino-5-aminomethyl-2-methylpyrimidine => 4-Amino-5-hydroxymethyl-2-methylpyrimidine. 4-Amino-5-aminomethyl-2-methylpyrimidine + H2O <=> 4-Amino-5-hydroxymethyl-2-methylpyrimidine + Ammonia (R09993, EC 3.5.99.2). Catalysed by thiaminase (transcriptional activator TenA): tenA.
* D-Glyceraldehyde 3-phosphate + Pyruvate => 1-Deoxy-D-xylulose 5-phosphate. Pyruvate + D-Glyceraldehyde 3-phosphate <=> 1-Deoxy-D-xylulose 5-phosphate + CO2 (R05636, EC 2.2.1.7). Catalysed by 1-deoxy-D-xylulose-5-phosphate synthase: dxs (C7M71_023220), dxs (C7M71_004120).
* [Enzyme]-cysteine + L-Cysteine => [Enzyme]-S-sulfanylcysteine. [Enzyme]-cysteine + L-Cysteine <=> [Enzyme]-S-sulfanylcysteine + L-Alanine (R07460, EC 2.8.1.7). Catalysed by cysteine desulfurase: C7M71_021180, C7M71_006575, dndA (C7M71_014975).

This pathway is Thiamine metabolism - Peterkaempfera bronchialis.
KEGG pathway stri00730
Class: Metabolism > Metabolism of cofactors and vitamins
